# Chromatin organisation > nucleosome remodeling > ISWI chromatin remodeling complexes > ISWI-CDD complex > component DDR

Organism: Hordeum vulgare
Source: MapMan bin assignment (PLAZA 5.0)

Genes assigned to this bin (5):
- Horvu_MOREX_2H01G331400
- Horvu_MOREX_3H01G086400
- Horvu_MOREX_3H01G137400
- Horvu_MOREX_5H01G636600
- Horvu_MOREX_7H01G228300

Identifier: 12.4.2.4.1
Parent bin: Chromatin organisation > nucleosome remodeling > ISWI chromatin remodeling complexes > ISWI-CDD complex
